Thiamine biosynthesis in Fontisphaera persica B-154

Genome GCF_024832785.1 (Verrucomicrobiota); 7 of 11 orthologous groups present.

- ThiC, 4-amino-2-methyl-5-hydroxymethylpyrimidine (HMP) synthase ThiC (COG0422; EC 4.1.99.17): NXS98_RS01300 (WP_283846653.1, 653 aa)
  5-amino-1-(5-phospho-beta-D-ribosyl)imidazole + S-adenosyl-L-methionine = 4-amino-2-methyl-5-(phosphooxymethyl)pyrimidine + CO + 5'-deoxyadenosine + formate + L-methionine + 3 H(+)
- ThiD, Hydroxymethylpyrimidine/phosphomethylpyrimidine kinase (COG0351; EC 2.7.1.49;EC 2.7.4.7): NXS98_RS12245 (WP_283845284.1, 292 aa)
  4-amino-5-hydroxymethyl-2-methylpyrimidine + ATP = 4-amino-2-methyl-5-(phosphooxymethyl)pyrimidine + ADP + H(+); 4-amino-2-methyl-5-(phosphooxymethyl)pyrimidine + ATP = 4-amino-2-methyl-5-(diphosphooxymethyl)pyrimidine + ADP
- ThiS, Sulfur carrier protein ThiS (COG2104): NXS98_RS09225 (WP_283844669.1, 67 aa)
- ThiE, Thiamine monophosphate synthase (COG0352; EC 2.5.1.3): NXS98_RS11690 (WP_283845172.1, 222 aa)
  (1) 2-[(2R,5Z)-2-carboxy-4-methylthiazol-5(2H)-ylidene]ethyl phosphate + 4-amino-2-methyl-5-(diphosphooxymethyl)pyrimidine + 2 H(+) = thiamine phosphate + CO2 + diphosphate. (2) 2-(2-carboxy-4-methylthiazol-5-yl)ethyl phosphate + 4-amino-2-methyl-5-(diphosphooxymethyl)pyrimidine + 2 H(+) = thiamine phosphate + CO2 + diphosphate. (3) 4-methyl-5-(2-phosphooxyethyl)-thiazole + 4-amino-2-methyl-5-(diphosphooxymethyl)pyrimidine + H(+) = thiamine phosphate + diphosphate
- ThiG, Thiazole synthase ThiGH, ThiG subunit (COG2022; EC 2.8.1.10): NXS98_RS12505 (WP_283845341.1, 262 aa)
  [ThiS sulfur-carrier protein]-C-terminal-Gly-aminoethanethioate + 2-iminoacetate + 1-deoxy-D-xylulose 5-phosphate = [ThiS sulfur-carrier protein]-C-terminal Gly-Gly + 2-[(2R,5Z)-2-carboxy-4-methylthiazol-5(2H)-ylidene]ethyl phosphate + 2 H2O + H(+)
- ThiH, 2-iminoacetate synthase ThiH (COG1060; EC 4.1.99.19): NXS98_RS08110 (WP_283847984.1, 398 aa), NXS98_RS13310 (WP_283845504.1, 389 aa), NXS98_RS13575 (WP_283845556.1, 364 aa)
  L-tyrosine + S-adenosyl-L-methionine + NADPH = 2-iminoacetate + 4-methylphenol + 5'-deoxyadenosine + L-methionine + NADP(+)
- ThiL, Thiamine monophosphate kinase (COG0611; EC 2.7.4.16): NXS98_RS02500 (WP_283846889.1, 310 aa)
  thiamine phosphate + ATP = thiamine diphosphate + ADP
Not found in this genome: ThiI (COG0301), ThiM (COG2145), ThiN (COG1564), ThiR (COG1992)
